Clusters of the STRING functional association network
Organism: Henningerozyma blattae CBS 6284

Replication fork, and Origin recognition complex: TBLA0A00580, TBLA0A00900, TBLA0A01510, TBLA0A04520, TBLA0A05420, TBLA0A05580, TBLA0A05590, TBLA0A09380, TBLA0A09720, TBLA0A10180, TBLA0B01370, TBLA0B01650, TBLA0B01950, TBLA0B02190, TBLA0B02560, TBLA0B02620, TBLA0B02640, TBLA0B03590, TBLA0B07320, TBLA0B08140, TBLA0B08230, TBLA0B08450, TBLA0C01270, TBLA0C01680, TBLA0C01710, TBLA0C05350, TBLA0C05510, TBLA0C06180, TBLA0D01200, TBLA0D01350, TBLA0D01900, TBLA0D03990, TBLA0D05290, TBLA0D05430, TBLA0E00800, TBLA0E02600, TBLA0E03520, TBLA0E03960, TBLA0E04690, TBLA0E04800, TBLA0F01380, TBLA0F01840, TBLA0G01020, TBLA0G02190, TBLA0G02930, TBLA0G03250, TBLA0H01430, TBLA0H02190, TBLA0H02640, TBLA0H02950, TBLA0I00150, TBLA0I01110, TBLA0J00240, TBLA0J00410, TBLA0J02040
Replication fork, and Origin recognition complex: TBLA0A00580, TBLA0A00900, TBLA0A04520, TBLA0A05420, TBLA0A05580, TBLA0A05590, TBLA0A09720, TBLA0A10180, TBLA0B01370, TBLA0B01650, TBLA0B01950, TBLA0B02190, TBLA0B02560, TBLA0B02620, TBLA0B02640, TBLA0B07320, TBLA0B08140, TBLA0B08230, TBLA0B08450, TBLA0C01270, TBLA0C01680, TBLA0C01710, TBLA0C05350, TBLA0C05510, TBLA0C06180, TBLA0D01350, TBLA0D01900, TBLA0D03990, TBLA0D05290, TBLA0E00800, TBLA0E02600, TBLA0E03520, TBLA0E03960, TBLA0E04690, TBLA0E04800, TBLA0F01380, TBLA0F01840, TBLA0G01020, TBLA0G02190, TBLA0G02930, TBLA0G03250, TBLA0H01430, TBLA0H02190, TBLA0H02640, TBLA0H02950, TBLA0I00150, TBLA0I01110, TBLA0J00240, TBLA0J00410, TBLA0J02040
DNA replication preinitiation complex, and DNA replication checkpoint signaling: TBLA0A00580, TBLA0A05420, TBLA0A05590, TBLA0A09720, TBLA0A10180, TBLA0B01650, TBLA0B02190, TBLA0B08140, TBLA0B08230, TBLA0C01710, TBLA0C05350, TBLA0C05510, TBLA0C06180, TBLA0D03990, TBLA0D05290, TBLA0E02600, TBLA0E03960, TBLA0E04690, TBLA0F01840, TBLA0G01020, TBLA0G02190, TBLA0G02930, TBLA0G03250, TBLA0H02950, TBLA0I00150, TBLA0J00240
Replication fork protection complex, and Regulation of meiosis I: TBLA0A00580, TBLA0A05420, TBLA0A09720, TBLA0A10180, TBLA0B01650, TBLA0B02190, TBLA0B08140, TBLA0B08230, TBLA0C01710, TBLA0C05350, TBLA0D03990, TBLA0D05290, TBLA0E03960, TBLA0F01840, TBLA0G01020, TBLA0G02190, TBLA0G02930, TBLA0G03250, TBLA0I00150
CMG complex: TBLA0A00580, TBLA0A09720, TBLA0B08140, TBLA0B08230, TBLA0C05350, TBLA0D03990, TBLA0D05290, TBLA0E03960, TBLA0F01840, TBLA0G02930, TBLA0I00150
MCM N-terminal domain: TBLA0A00580, TBLA0A09720, TBLA0B08140, TBLA0D03990, TBLA0E03960, TBLA0F01840
Regulation of meiosis I, and MCM complex binding: TBLA0B01650, TBLA0B02190, TBLA0C01710, TBLA0G01020, TBLA0G03250
Origin recognition complex: TBLA0A05590, TBLA0C05510, TBLA0C06180, TBLA0E02600, TBLA0E04690, TBLA0J00240
Polymerase switching, and DNA polymerase complex: TBLA0A00900, TBLA0A04520, TBLA0A05580, TBLA0B01370, TBLA0B01950, TBLA0B02560, TBLA0B02620, TBLA0B02640, TBLA0B07320, TBLA0B08450, TBLA0C01680, TBLA0D01350, TBLA0D01900, TBLA0E00800, TBLA0E03520, TBLA0F01380, TBLA0H01430, TBLA0H02190, TBLA0H02640, TBLA0J00410, TBLA0J02040
Polymerase switching, and Epsilon DNA polymerase complex: TBLA0A00900, TBLA0A05580, TBLA0B01370, TBLA0B01950, TBLA0B02620, TBLA0B02640, TBLA0B08450, TBLA0D01900, TBLA0E00800, TBLA0E03520, TBLA0F01380, TBLA0H01430, TBLA0H02640, TBLA0J00410
DNA replication initiation: TBLA0A00900, TBLA0A05580, TBLA0B01370, TBLA0B02640, TBLA0E00800, TBLA0F01380, TBLA0H01430, TBLA0H02640
DNA replication factor C complex: TBLA0B01950, TBLA0B02620, TBLA0B08450, TBLA0E03520, TBLA0J00410
Delta DNA polymerase complex, and Zeta DNA polymerase complex: TBLA0A04520, TBLA0B02560, TBLA0B07320, TBLA0C01680, TBLA0D01350, TBLA0H02190, TBLA0J02040
Transcriptional Regulation by E2F6: TBLA0B07620, TBLA0B09740, TBLA0C00720, TBLA0C05800, TBLA0J00990
RNA-DNA hybrid ribonuclease activity, and Mitochondrial DNA replication: TBLA0C03230, TBLA0D00880, TBLA0D03010, TBLA0E02450, TBLA0E03700, TBLA0G02350
Cul8-RING ubiquitin ligase complex, and Slx1-Slx4 complex: TBLA0A04010, TBLA0B07390, TBLA0C06490, TBLA0F02560, TBLA0F02950, TBLA0G01420
Mitotic chromosome condensation, and Smc5-Smc6 complex: TBLA0A01390, TBLA0A10640, TBLA0B07230, TBLA0B08070, TBLA0C02740, TBLA0C03200, TBLA0C03590, TBLA0C05290, TBLA0D01430, TBLA0D04610, TBLA0D04670, TBLA0D05080, TBLA0E00420, TBLA0E02190, TBLA0E04410, TBLA0F00340, TBLA0F01460, TBLA0G00560, TBLA0G02290, TBLA0G02940, TBLA0G03530, TBLA0H01890, TBLA0H03160, TBLA0I02890
Mitotic chromosome condensation, and Cohesin complex: TBLA0C02740, TBLA0C05290, TBLA0D04610, TBLA0D04670, TBLA0D05080, TBLA0E04410, TBLA0F00340, TBLA0F01460, TBLA0G00560, TBLA0G02290, TBLA0G02940, TBLA0G03530, TBLA0H01890, TBLA0H03160
Mitotic cohesin complex, and SMC loading complex: TBLA0C02740, TBLA0D04670, TBLA0F00340, TBLA0G02290, TBLA0G03530, TBLA0H03160
Histone exchange, and Histone 2A: TBLA0A03310, TBLA0A06830, TBLA0E03170, TBLA0E03530, TBLA0H01460
Condensin complex: TBLA0D04610, TBLA0E04410, TBLA0F01460, TBLA0G00560, TBLA0H01890
Smc5-Smc6 complex: TBLA0A01390, TBLA0B07230, TBLA0C03200, TBLA0C03590, TBLA0E02190, TBLA0I02890
Mixed, incl. Telomerase holoenzyme complex, and DNA helicase Pif1-like: TBLA0A00960, TBLA0B00620, TBLA0B09810, TBLA0E01290, TBLA0E04660, TBLA0H03300
Mixed, incl. Synaptonemal complex, and Reproduction: TBLA0A04820, TBLA0C04240, TBLA0D01420, TBLA0D02200, TBLA0E01210, TBLA0E04700, TBLA0F01550, TBLA0G00460, TBLA0I02990, TBLA0I03510, TBLA0J01300, TBLA0J01320
Lateral element, and DNA topoisomerase type II (double strand cut, ATP-hydrolyzing) activity: TBLA0A04820, TBLA0E01210, TBLA0F01550, TBLA0G00460, TBLA0J01320
Synaptonemal complex, and Regulation of synaptonemal complex assembly: TBLA0D01420, TBLA0E04700, TBLA0I02990, TBLA0I03510, TBLA0J01300
DHHC palmitoyltransferase, and TFIIB-class transcription factor binding: TBLA0B00480, TBLA0B05580, TBLA0B09270, TBLA0D04040, TBLA0E02830, TBLA0H00150, TBLA0H00660, TBLA0H00920, TBLA0H02250, TBLA0J00830
DHHC palmitoyltransferase: TBLA0B00480, TBLA0D04040, TBLA0E02830, TBLA0H00150, TBLA0J00830
Formation of a pool of free 40S subunits: TBLA0A01970, TBLA0A02360, TBLA0A04340, TBLA0A05250, TBLA0A06080, TBLA0A06310, TBLA0A07820, TBLA0A07830, TBLA0A08700, TBLA0A08930, TBLA0B01460, TBLA0B02810, TBLA0B03960, TBLA0B04490, TBLA0B04550, TBLA0B04560, TBLA0B04650, TBLA0B06280, TBLA0B08850, TBLA0B08860, TBLA0B09100, TBLA0B09300, TBLA0C00360, TBLA0C02400, TBLA0C03160, TBLA0C04220, TBLA0C04780, TBLA0C05660, TBLA0D00430, TBLA0D00930, TBLA0D01400, TBLA0D01410, TBLA0D01690, TBLA0D02170, TBLA0D03040, TBLA0D04620, TBLA0D05730, TBLA0E00930, TBLA0E01020, TBLA0E01340, TBLA0E02750, TBLA0E04680, TBLA0E04950, TBLA0G00470, TBLA0G01250, TBLA0G01460, TBLA0G02630, TBLA0G02910, TBLA0G03040, TBLA0H02320, TBLA0H03180, TBLA0I00230, TBLA0I00410, TBLA0I01020, TBLA0I02170, TBLA0I02520, TBLA0J00290, TBLA0J01430, TBLA0J01590
Formation of a pool of free 40S subunits: TBLA0A01970, TBLA0A02360, TBLA0A04340, TBLA0A05250, TBLA0A06080, TBLA0A07820, TBLA0A07830, TBLA0A08700, TBLA0A08930, TBLA0B01460, TBLA0B02810, TBLA0B03960, TBLA0B04490, TBLA0B04550, TBLA0B04560, TBLA0B04650, TBLA0B06280, TBLA0B08850, TBLA0B08860, TBLA0B09100, TBLA0C00360, TBLA0C04220, TBLA0C04780, TBLA0C05660, TBLA0D00430, TBLA0D01400, TBLA0D01690, TBLA0D02170, TBLA0D03040, TBLA0D04620, TBLA0D05730, TBLA0E00930, TBLA0E01340, TBLA0E02750, TBLA0E04680, TBLA0E04950, TBLA0G01250, TBLA0G01460, TBLA0G02630, TBLA0G02910, TBLA0G03040, TBLA0H02320, TBLA0H03180, TBLA0I00230, TBLA0I00410, TBLA0I01020, TBLA0I02520, TBLA0J00290, TBLA0J01430, TBLA0J01590
Formation of a pool of free 40S subunits: TBLA0A01970, TBLA0A02360, TBLA0A04340, TBLA0A05250, TBLA0A06080, TBLA0A07820, TBLA0A07830, TBLA0A08700, TBLA0A08930, TBLA0B01460, TBLA0B02810, TBLA0B03960, TBLA0B04490, TBLA0B04550, TBLA0B04560, TBLA0B04650, TBLA0B06280, TBLA0B08850, TBLA0B08860, TBLA0C04220, TBLA0C04780, TBLA0C05660, TBLA0D00430, TBLA0D01400, TBLA0D01690, TBLA0D02170, TBLA0D03040, TBLA0D04620, TBLA0D05730, TBLA0E00930, TBLA0E01340, TBLA0E02750, TBLA0E04950, TBLA0G01250, TBLA0G01460, TBLA0G02630, TBLA0G03040, TBLA0H02320, TBLA0H03180, TBLA0I00230, TBLA0I00410, TBLA0I01020, TBLA0I02520, TBLA0J01430, TBLA0J01590
Formation of a pool of free 40S subunits: TBLA0A01970, TBLA0A02360, TBLA0A06080, TBLA0A07820, TBLA0A07830, TBLA0A08700, TBLA0A08930, TBLA0B03960, TBLA0B04490, TBLA0B04550, TBLA0B04560, TBLA0B06280, TBLA0B08860, TBLA0C04220, TBLA0C04780, TBLA0C05660, TBLA0D00430, TBLA0D01400, TBLA0D01690, TBLA0D02170, TBLA0D03040, TBLA0D05730, TBLA0E00930, TBLA0E01340, TBLA0E02750, TBLA0E04950, TBLA0G01250, TBLA0G02630, TBLA0G03040, TBLA0H02320, TBLA0H03180, TBLA0I00230, TBLA0I00410, TBLA0I01020, TBLA0I02520, TBLA0J01430, TBLA0J01590
Formation of a pool of free 40S subunits: TBLA0A01970, TBLA0A08700, TBLA0B03960, TBLA0B06280, TBLA0C04220, TBLA0C04780, TBLA0C05660, TBLA0D00430, TBLA0D01400, TBLA0D01690, TBLA0D03040, TBLA0D05730, TBLA0E01340, TBLA0E04950, TBLA0G01250, TBLA0G02630, TBLA0G03040, TBLA0H03180, TBLA0I00230, TBLA0I00410, TBLA0I02520
Ino80 complex, and High mobility group: TBLA0A00160, TBLA0A01170, TBLA0A02230, TBLA0A02530, TBLA0A09850, TBLA0B03390, TBLA0B07120, TBLA0B09680, TBLA0C00440, TBLA0C05160, TBLA0D02550, TBLA0D03830, TBLA0D05360, TBLA0E03860, TBLA0G02260, TBLA0G03490, TBLA0G03550, TBLA0H00880, TBLA0H01020, TBLA0I02240
Ino80 complex: TBLA0A00160, TBLA0A02230, TBLA0A02530, TBLA0A09850, TBLA0B07120, TBLA0B09680, TBLA0C00440, TBLA0C05160, TBLA0D02550, TBLA0D03830, TBLA0D05360, TBLA0E03860, TBLA0G03550, TBLA0H00880
Formation of a pool of free 40S subunits: TBLA0A02360, TBLA0A06080, TBLA0A07820, TBLA0A07830, TBLA0A08930, TBLA0B04490, TBLA0B04550, TBLA0B04560, TBLA0B08860, TBLA0D02170, TBLA0E00930, TBLA0E02750, TBLA0H02320, TBLA0I01020, TBLA0J01430, TBLA0J01590
Ino80 complex: TBLA0A02230, TBLA0A02530, TBLA0B07120, TBLA0C00440, TBLA0D03830, TBLA0D05360, TBLA0E03860, TBLA0H00880
Cytosolic large ribosomal subunit, and Ribosomal protein L7Ae/L30e/S12e/Gadd45: TBLA0A04340, TBLA0A05250, TBLA0B01460, TBLA0B02810, TBLA0B04650, TBLA0B08850, TBLA0D04620, TBLA0G01460
Mixed, incl. Acetylation, and TNF signaling: TBLA0B09100, TBLA0C00360, TBLA0E04680, TBLA0G02910, TBLA0J00290
Mixed, incl. Cytosolic small ribosomal subunit, and Ribosomal protein L5: TBLA0A06310, TBLA0B09300, TBLA0C02400, TBLA0C03160, TBLA0D00930, TBLA0D01410, TBLA0E01020, TBLA0G00470, TBLA0I02170
